Proline biosynthesis in Candidatus Planktophila lacus

Genome GCF_002287925.1 (Actinomycetota); 3 of 4 orthologous groups present.

- ProB, Glutamate 5-kinase (COG0263; EC 2.7.2.11): A1s21148_RS04845 (WP_095671320.1, 372 aa)
- ProA, Gamma-glutamyl phosphate reductase (COG0014; EC 1.2.1.41): A1s21148_RS04840 (WP_095671319.1, 422 aa)
- ProC, Pyrroline-5-carboxylate reductase (COG0345; EC 1.5.1.2): A1s21148_RS06560 (WP_095671615.1, 274 aa)
Not found in this genome: OCDMu (COG2423)
